CTSA: predicted functional interactions
Reactome functional interaction network. Organism: Homo sapiens.

CTSA has a predicted functional interaction (classifier score) with CTSD (0.88), PEPD (0.92).